# DNA replication - Haloarcula marismortui ATCC 33800
KEGG pathway hsin03030
Organism: Haloarcula marismortui ATCC 33800 (Prokaryotes > Archaea > Methanobacteriota > Haloarcula)
Projected from a reference pathway through KEGG orthologs, so not all of it need apply to this organism.
Class: Genetic Information Processing > Replication and repair

A complex network of interacting proteins and enzymes is required for DNA replication. Generally, DNA replication follows a multistep enzymatic pathway. At the DNA replication fork, a DNA helicase (DnaB or MCM complex) precedes the DNA synthetic machinery and unwinds the duplex parental DNA in cooperation with the SSB or RPA. On the leading strand, replication occurs continuously in a 5 to 3 direction, whereas on the lagging strand, DNA replication occurs discontinuously by synthesis and joining of short Okazaki fragments. In prokaryotes, the leading strand replication apparatus consists of a DNA polymerase (pol III core), a sliding clamp (beta), and a clamp loader (gamma delta complex). The DNA primase (DnaG) is needed to form RNA primers. Normally, during replication of the lagging-strand DNA template, an RNA primer is removed either by an RNase H or by the 5 to 3 exonuclease activity of DNA pol I, and the DNA ligase joins the Okazaki fragments. In eukaryotes, three DNA polymerases (alpha, delta, and epsilon) have been identified. DNA primase forms a permanent complex with DNA polymerase alpha. PCNA and RFC function as a clamp and a clamp loader. FEN 1 and RNase H1 remove the RNA from the Okazaki fragments and DNA ligase I joins the DNA.

Genes
* KDQ40_02110: DNA primase [K02316; EC 2.7.7.101]
* KDQ40_10720: ribonuclease HI family protein [K03469; EC 3.1.26.4]
* KDQ40_20805: ribonuclease HI family protein [K03469; EC 3.1.26.4]
* rnhB (KDQ40_11365): ribonuclease HII [K03470; EC 3.1.26.4]
* ligA (KDQ40_12155): NAD-dependent DNA ligase LigA [K01972; EC 6.5.1.2]
* KDQ40_01640: hypothetical protein [K02319; EC 2.7.7.7]
* KDQ40_13660: DNA-directed DNA polymerase II small subunit [K02323; EC 2.7.7.7]
* KDQ40_13750: DNA-directed DNA polymerase II large subunit [K02322; EC 2.7.7.7]
* KDQ40_13450: helix-turn-helix domain-containing protein [K10726; EC 5.6.2.3]
* KDQ40_22400: minichromosome maintenance protein MCM [K10726; EC 5.6.2.3]
* KDQ40_22565: minichromosome maintenance protein MCM [K10726; EC 5.6.2.3]
* priS (KDQ40_08325): DNA primase small subunit PriS [K02683; EC 2.7.7.102]
* priL (KDQ40_12905): DNA primase regulatory subunit PriL [K18882]
* KDQ40_15575: single-stranded DNA binding protein [K07466]
* KDQ40_12940: DNA polymerase sliding clamp [K04802]
* KDQ40_17895: hypothetical protein [K04802]
* KDQ40_22605: hypothetical protein [K04802]
* KDQ40_14320: replication factor C small subunit [K04801]
* KDQ40_14665: AAA family ATPase [K04801]
* KDQ40_02010: replication factor C large subunit [K04800]
* KDQ40_22905: ATP-dependent helicase [K10742; EC 5.6.2.3, 3.1.-.-]
* KDQ40_05515: AAA family ATPase [K10742; EC 5.6.2.3, 3.1.-.-]
* fen (KDQ40_09545): flap endonuclease-1 [K04799; EC 3.1.-.-]
* KDQ40_07615: ATP-dependent DNA ligase [K10747; EC 6.5.1.1, 6.5.1.6, 6.5.1.7]
